Organism: Pseudolabrys taiwanensis. Proteins placed by automatic annotation (unreviewed entries).

Sub-pathway: UMP from uracil
Step 1 of 1: uracil phosphoribosyltransferase (EC 2.4.2.9). Genes: upp (DW352_09575, A0A345ZUY9)
  UMP + diphosphate = 5-phospho-alpha-D-ribose 1-diphosphate + uracil [RHEA:13017]

Pathway: UMP biosynthesis via salvage pathway (pyrimidine metabolism) in Pseudolabrys taiwanensis.
